Coenzyme A biosynthesis in Eikenella halliae

Class: Cofactor biosynthesis. Proteins placed by automatic annotation (unreviewed entries).

Sub-pathway: CoA from (R)-pantothenate
Step 1 of 5: pantothenate kinase (EC 2.7.1.33); biotin--[biotin carboxyl-carrier protein] ligase (EC 6.3.4.15). Genes: coaX (A7Q00_09645, A0A1B6VWY3)
  (R)-pantothenate + ATP = (R)-4'-phosphopantothenate + ADP + H(+) [RHEA:16373]
  biotin + L-lysyl-[protein] + ATP = N(6)-biotinyl-L-lysyl-[protein] + AMP + diphosphate + H(+) [RHEA:11756]
Step 3 of 5: phosphopantothenoylcysteine decarboxylase (EC 4.1.1.36); phosphopantothenate--cysteine ligase (CTP) (EC 6.3.2.5). Genes: coaBC (A7Q00_10780, A0A1B6VWM7)
  N-[(R)-4-phosphopantothenoyl]-L-cysteine + H(+) = (R)-4'-phosphopantetheine + CO2 [RHEA:16793]
  (R)-4'-phosphopantothenate + L-cysteine + CTP = N-[(R)-4-phosphopantothenoyl]-L-cysteine + CMP + diphosphate + H(+) [RHEA:19397]
Step 4 of 5: pantetheine-phosphate adenylyltransferase (EC 2.7.7.3). Genes: coaD (A7Q00_01485, A0A1B6W1I4)
  (R)-4'-phosphopantetheine + ATP + H(+) = 3'-dephospho-CoA + diphosphate [RHEA:19801]
Step 5 of 5: dephospho-CoA kinase (EC 2.7.1.24). Genes: coaE (A7Q00_01240, A0A1B6W1G5)
  3'-dephospho-CoA + ATP = ADP + CoA + H(+) [RHEA:18245]
